Protein homeostasis > ubiquitin-proteasome system > ubiquitin-fold protein conjugation > Cullin-based ubiquitylation complexes > CUL4-DDB1 E3 ubiquitin ligase complexes > substrate adaptor activities > substrate adaptor (ABD1)
Zoysia japonica ssp. nagirizaki, MapMan bin assignment (PLAZA 5.0)

Identifier: 19.2.2.8.3.4.2
Parent bin: Protein homeostasis > ubiquitin-proteasome system > ubiquitin-fold protein conjugation > Cullin-based ubiquitylation complexes > CUL4-DDB1 E3 ubiquitin ligase complexes > substrate adaptor activities

Genes assigned to this bin (1):
- Zjn_sc00003.1.g04040.1.am.mkhc
